A KEGG organism pathway
Organism: Sphaerospermopsis torques-reginae (Prokaryotes > Bacteria > Cyanobacteriota > Sphaerospermopsis)
Genes are placed on KEGG's reference pathway by orthology. The organism may not use every step.
Only part of this genome's gene assignments is listed here.

[Reaction sequence 1 (genes listed for only part of it)]
Step 1: Tetrahydrofolate <=> 5,10-Methylenetetrahydrofolate. 5,10-Methylenetetrahydrofolate + Glycine + H2O <=> Tetrahydrofolate + L-Serine (R00945, EC 2.1.2.1). Catalysed by glycine hydroxymethyltransferase: K2F26_13150.
Step 2: 5,10-Methylenetetrahydrofolate <=> 5,10-Methenyltetrahydrofolate. 5,10-Methylenetetrahydrofolate + NADP+ <=> 5,10-Methenyltetrahydrofolate + NADPH (R01220, EC 1.5.1.5). Catalysed by methylenetetrahydrofolate dehydrogenase (NADP+) / methenyltetrahydrofolate cyclohydrolase: folD (K2F26_10035).
Step 3: 5,10-Methenyltetrahydrofolate <=> 10-Formyltetrahydrofolate. 5,10-Methenyltetrahydrofolate + H2O <=> 10-Formyltetrahydrofolate + H+ (R01655, EC 3.5.4.9). Catalysed by methylenetetrahydrofolate dehydrogenase (NADP+) / methenyltetrahydrofolate cyclohydrolase: folD.
Step 4: 10-Formyltetrahydrofolate <=> Tetrahydrofolate. Reaction R00943.

[Reaction sequence 2 (genes listed for only part of it)]
Step 1: L-Methionine => S-Adenosyl-L-methionine. Orthophosphate + Diphosphate + S-Adenosyl-L-methionine <=> ATP + L-Methionine + H2O (R00177, EC 2.5.1.6). Catalysed by S-adenosylmethionine synthetase: metK (K2F26_20475), metK (K2F26_22365).
Step 2: S-Adenosyl-L-methionine => S-Adenosyl-L-homocysteine. S-Adenosyl-L-methionine + DNA cytosine <=> S-Adenosyl-L-homocysteine + 5-Methylcytosine in DNA (R04858, EC 2.1.1.37). Catalysed by DNA (cytosine-5)-methyltransferase 1: K2F26_01755, dcm (K2F26_04745), dcm (K2F26_07245), K2F26_07495, K2F26_12290, K2F26_17580, K2F26_18305, K2F26_23115, dcm (K2F26_24195).
Step 3: S-Adenosyl-L-homocysteine => L-Homocysteine. S-Adenosyl-L-homocysteine + H2O <=> Adenosine + L-Homocysteine (R00192, EC 3.13.2.1). Catalysed by adenosylhomocysteinase: ahcY (K2F26_10875).
Step 4: L-Serine + L-Homocysteine => L-Cystathionine. Reaction R01290.

[Further reactions]
* 5-Methyltetrahydrofolate <=> Tetrahydrofolate. 5-Methyltetrahydrofolate + L-Homocysteine <=> Tetrahydrofolate + L-Methionine (R00946, EC 2.1.1.13). Catalysed by 5-methyltetrahydrofolate--homocysteine methyltransferase: metH (K2F26_18460).
* Tetrahydrofolate <=> 5,10-Methylenetetrahydrofolate. [Protein]-S8-aminomethyldihydrolipoyllysine + Tetrahydrofolate <=> Dihydrolipoylprotein + 5,10-Methylenetetrahydrofolate + Ammonia (R04125, EC 2.1.2.10). Catalysed by glycine cleavage system T protein (aminomethyltransferase): gcvT (K2F26_02025).
* Dihydrofolate <=> Tetrahydrofolate. Tetrahydrofolate + NAD+ <=> Dihydrofolate + NADH + H+ (R00936, EC 1.5.1.3). Catalysed by dihydrofolate reductase: K2F26_09270.
* Dihydrofolate <=> Tetrahydrofolate. Tetrahydrofolate + NADP+ <=> Dihydrofolate + NADPH + H+ (R00939, EC 1.5.1.3). Catalysed by dihydrofolate reductase: K2F26_09270.
* 5,10-Methylenetetrahydrofolate <=> Tetrahydrofolate. 5,10-Methylenetetrahydrofolate + dUMP + NADPH + H+ <=> Tetrahydrofolate + dTMP + NADP+ (R06613, EC 2.1.1.148). Catalysed by thymidylate synthase (FAD): thyX (K2F26_00775).
* 5,10-Methylenetetrahydrofolate => 5-Methyltetrahydrofolate. 5-Methyltetrahydrofolate + NAD+ <=> 5,10-Methylenetetrahydrofolate + NADH + H+ (R07168, EC 1.5.1.54). Catalysed by methylenetetrahydrofolate reductase (NADH): K2F26_02370.
* 5,10-Methenyltetrahydrofolate => Folinic acid. Folinic acid <=> 5,10-Methenyltetrahydrofolate + H2O (R02300, EC 2.1.2.10). Catalysed by glycine cleavage system T protein (aminomethyltransferase): gcvT.
* Folinic acid => 5,10-Methenyltetrahydrofolate. ATP + Folinic acid + H+ <=> ADP + Orthophosphate + 5,10-Methenyltetrahydrofolate (R02301, EC 6.3.3.2). Catalysed by 5-formyltetrahydrofolate cyclo-ligase: K2F26_07145.
* 5,10-Methenyltetrahydrofolate => Tetrahydrofolate. 5'-Phosphoribosylglycinamide + 5,10-Methenyltetrahydrofolate + H2O <=> 5'-Phosphoribosyl-N-formylglycinamide + Tetrahydrofolate (R04326, EC 2.1.2.2). Catalysed by phosphoribosylglycinamide formyltransferase 1: purN (K2F26_24325).
* 10-Formyltetrahydrofolate => Tetrahydrofolate. 10-Formyltetrahydrofolate + H2O <=> Formate + Tetrahydrofolate (R00944, EC 3.5.1.10). Catalysed by formyltetrahydrofolate deformylase: purU (K2F26_04775).
* 10-Formyltetrahydrofolate <=> Tetrahydrofolate. 10-Formyltetrahydrofolate + 5'-Phosphoribosylglycinamide <=> Tetrahydrofolate + 5'-Phosphoribosyl-N-formylglycinamide (R04325, EC 2.1.2.2). Catalysed by phosphoribosylglycinamide formyltransferase 1: purN.
* 10-Formyltetrahydrofolate <=> Tetrahydrofolate. 10-Formyltetrahydrofolate + 1-(5'-Phosphoribosyl)-5-amino-4-imidazolecarboxamide <=> Tetrahydrofolate + 1-(5'-Phosphoribosyl)-5-formamido-4-imidazolecarboxamide (R04560, EC 2.1.2.3). Catalysed by phosphoribosylaminoimidazolecarboxamide formyltransferase / IMP cyclohydrolase: purH (K2F26_04475).
* Folate => Tetrahydrofolate. Tetrahydrofolate + 2 NAD+ <=> Folate + 2 NADH + 2 H+ (R00937, EC 1.5.1.3). Catalysed by dihydrofolate reductase: K2F26_09270.
* Folate => Tetrahydrofolate. Tetrahydrofolate + 2 NADP+ <=> Folate + 2 NADPH + 2 H+ (R00940, EC 1.5.1.3). Catalysed by dihydrofolate reductase: K2F26_09270.
* Folate <=> Dihydrofolate. Dihydrofolate + NAD+ <=> Folate + NADH + H+ (R02235, EC 1.5.1.3). Catalysed by dihydrofolate reductase: K2F26_09270.
* Folate <=> Dihydrofolate. Dihydrofolate + NADP+ <=> Folate + NADPH + H+ (R02236, EC 1.5.1.3). Catalysed by dihydrofolate reductase: K2F26_09270.

[Other genes on the map]
* gcvP (K2F26_02045): aminomethyl-transferring glycine dehydrogenase [K00281; EC 1.4.4.2]
* lpdA (K2F26_18080): dihydrolipoyl dehydrogenase [K00382; EC 1.8.1.4]
* gcvH (K2F26_02030): glycine cleavage system H protein [K02437]

Name of this pathway: One carbon pool by folate - Sphaerospermopsis torques-reginae
KEGG pathway stoq00670
Class: Metabolism > Metabolism of cofactors and vitamins

[Modules complete in this genome]
* Tetrahydrofolate biosynthesis, GTP => THF (M00126)
* Glycine cleavage system (M00621)
